Arginine and proline metabolism in unclassified Clostridiales 5 (metagenomic species pangenome msp_0597)
Subsystem of Gut microbiome atlas model msp_0597, a genome-scale metabolic model of unclassified Clostridiales 5 (metagenomic species pangenome msp_0597). It holds 19 reactions.
The model file names no subsystems; reactions are grouped by the subsystem or pathway that their identifiers have in BiGG, VMH, KEGG or MetaCyc, so a group may be only a fragment of its pathway.

1. L-Arginine carboxy-lyase (rxn00405), EC 4.1.1.19
   L-Arginine + H+ → CO2 + Agmatine  (cytosol)

2. Agmatine iminohydrolase (rxn01029), EC 3.5.3.12
   H2O + Agmatine → NH3 + N-Carbamoylputrescine  (cytosol)

3. N2-Acetyl-L-ornithine amidohydrolase (rxn00469), EC 3.5.1.14, 3.5.1.16
   H2O + N-Acetylornithine → Acetate + Ornithine  (cytosol)

4. L-Ornithine carboxy-lyase (rxn00470), EC 4.1.1.17
   Ornithine + H+ → CO2 + Putrescine  (cytosol)

5. Acetyl-CoA:alkane-alpha,omega-diamine N-acetyltransferase (rxn00855), EC 2.3.1.57
   Acetyl-CoA + Putrescine → CoA + H+ + N-Acetylputrescine  (cytosol)

6. Carbamoyl-phosphate:L-ornithine carbamoyltransferase (rxn01019), EC 2.1.3.3
   Ornithine + Carbamoylphosphate → Phosphate + 2 H+ + Citrulline  (cytosol)

7. L-Arginine,NADPH:oxygen oxidoreductase (nitric-oxide-forming) (rxn14058), EC 1.14.13.39
   3 NADPH + 4 O2 + 2 L-Arginine + 3 H+ ⇌ 4 H2O + 3 NADP + 2 Citrulline + 2 NO  (cytosol)

8. L-Proline:NAD+ 5-oxidoreductase (rxn00929), EC 1.5.1.2
   NAD + L-Proline ⇌ NADH + H+ + 1-Pyrroline-5-carboxylate  (cytosol)

9. L-Proline:NADP+ 5-oxidoreductase (rxn00931), EC 1.5.1.2
   NADP + L-Proline ⇌ NADPH + H+ + 1-Pyrroline-5-carboxylate  (cytosol)

10. Creatinine amidohydrolase (rxn01374), EC 3.5.2.10
   H2O + Creatinine → Creatine  (cytosol)

11. L-Histidine:4-aminobutanoate ligase (AMP-forming) (rxn01463), EC 6.3.2.11
   ATP + L-Histidine + GABA → PPi + AMP + Homocarnosine  (cytosol)

12. N2-Acetyl-L-ornithine:2-oxoglutarate aminotransferase (rxn01637), EC 2.6.1.11
   2-Oxoglutarate + N-Acetylornithine ⇌ L-Glutamate + 2-Acetamido-5-oxopentanoate  (cytosol)

13. ATP:L-glutamate 5-phosphotransferase (rxn00179), EC 2.7.2.11
   ATP + L-Glutamate + H+ ⇌ ADP + L-Glutamyl 5-phosphate  (cytosol)

14. L-Glutamate-5-semialdehyde:NADP+ 5-oxidoreductase (phosphorylationg) (rxn02373), EC 1.2.1.41
   NADP + Phosphate + L-Glutamate5-semialdehyde ⇌ NADPH + L-Glutamyl 5-phosphate  (cytosol)

15. Acetyl-CoA:L-glutamate N-acetyltransferase (rxn00192), EC 2.3.1.1
   Acetyl-CoA + L-Glutamate → CoA + H+ + N-Acetyl-L-glutamate  (cytosol)

16. ATP:N-acetyl-L-glutamate 5-phosphotransferase (rxn01917), EC 2.7.2.8
   ATP + H+ + N-Acetyl-L-glutamate ⇌ ADP + n-acetylglutamyl-phosphate  (cytosol)

17. N-Acetyl-L-glutamate-5-semialdehyde:NADP+ 5-oxidoreductase (rxn02465), EC 1.2.1.38
   NADP + Phosphate + 2-Acetamido-5-oxopentanoate ⇌ NADPH + n-acetylglutamyl-phosphate  (cytosol)

18. trans-4-Hydroxy-L-proline:NAD+ 5-oxidoreductase (rxn02356), EC 1.5.1.2, 1.5.1.12
   NAD + trans-4-Hydroxy-L-proline ⇌ NADH + H+ + 3-Hydroxy-L-1-pyrroline-5-carboxylate  (cytosol)

19. trans-4-Hydroxy-L-proline:NADP+ 5-oxidoreductase (rxn02358), EC 1.5.1.2, 1.5.1.12
   NADP + trans-4-Hydroxy-L-proline ⇌ NADPH + H+ + 3-Hydroxy-L-1-pyrroline-5-carboxylate  (cytosol)